Phototransduction - fly - Pimephales promelas (fathead minnow)
KEGG pathway pprm04745
Organism: Pimephales promelas (fathead minnow) (Eukaryotes > Animals > Fishes > Cypriniformes)
Projected from a reference pathway through KEGG orthologs, so not all of it need apply to this organism.
Class: Organismal Systems > Sensory system

## Interactions and regulation (reference wiring, genes placed by orthology)
* calml4b group (calml4b, calm2a, calm2b, calm3a, calm1a, calml4a, calm1b, calm3b) binds myo3b/myo3a.
* myo3b/myo3a binds actb1/actb2.
* gnaq/gng13a/gng13b activates plcb2 group (plcb2, plcb3, plcb1l, plcb1, plcb4a).
* plcb2 group activates Diacylglycerol and D-myo-Inositol 1,4,5-trisphosphate.
* Diacylglycerol activates prkcaa/prkcab.
* prkcaa/prkcab activates trpc4a/trpc4b by phosphorylation.
* D-myo-Inositol 1,4,5-trisphosphate activates itpr1b/itpr1a.
* Arachidonate activates trpc4a/trpc4b.
* Calcium cation activates prkcaa/prkcab.
* Calcium cation binds calml4b group.
* Calcium cation acts indirectly on trpc4a/trpc4b.

## Genes
* grk3 (120482724): beta-adrenergic receptor kinase 2 [K00910; EC 2.7.11.15]
* calml4b (120460444): calmodulin-like protein 4 [K02183]
* calm2a (120463987): calmodulin 2a (phosphorylase kinase, delta) [K02183]
* calm2b (120471543): calmodulin 2b, (phosphorylase kinase, delta) [K02183]
* calm3a (120478747): calmodulin 3a (phosphorylase kinase, delta) isoform X1 [K02183]
* calm1a (120488069): calmodulin-1a [K02183]
* calml4a (120490963): calmodulin-like protein 4a [K02183]
* calm1b (120493842): calmodulin-1b [K02183]
* calm3b (120494610): calmodulin 3b (phosphorylase kinase, delta) [K02183]
* prkcaa (120466805): protein kinase C alpha type [K02677; EC 2.7.11.13]
* prkcab (120481535): protein kinase C alpha type [K02677; EC 2.7.11.13]
* camk2b1 (120469297): calcium/calmodulin-dependent protein kinase (CaM kinase) II beta 1 isoform X1 [K04515; EC 2.7.11.17]
* camk2a (120473635): calcium/calmodulin-dependent protein kinase type II subunit alpha isoform X1 [K04515; EC 2.7.11.17]
* camk2g1 (120474700): calcium/calmodulin-dependent protein kinase (CaM kinase) II gamma 1 isoform X1 [K04515; EC 2.7.11.17]
* camk2g2 (120480055): calcium/calmodulin-dependent protein kinase type II subunit gamma isoform X1 [K04515; EC 2.7.11.17]
* camk2d2 (120481208): calcium/calmodulin-dependent protein kinase type II delta 2 chain isoform X1 [K04515; EC 2.7.11.17]
* camk2b2 (120482314): calcium/calmodulin-dependent protein kinase type II delta chain isoform X1 [K04515; EC 2.7.11.17]
* camk2d1 (120492648): calcium/calmodulin-dependent protein kinase type II delta 1 chain isoform X1 [K04515; EC 2.7.11.17]
* gng13a (120463732): guanine nucleotide-binding protein G(I)/G(S)/G(O) subunit gamma-13a [K04547]
* gng13b (120490365): guanine nucleotide-binding protein G(I)/G(S)/G(O) subunit gamma-13b [K04547]
* gnaq (120472260): guanine nucleotide-binding protein G(q) subunit alpha [K04634]
* itpr1b (120480404): inositol 1,4,5-trisphosphate receptor type 1 isoform X1 [K04958]
* itpr1a (120491693): inositol 1,4,5-trisphosphate receptor type 1 [K04958]
* trpc4a (120476437): transient receptor potential cation channel subfamily C member 4 [K04967]
* trpc4b (120478737): transient receptor potential cation channel subfamily C member 4 [K04967]
* actb1 (120463340): actin, cytoplasmic 1 [K05692]
* actb2 (120489986): actin, cytoplasmic 2 [K05692]
* plcb2 (120473275): 1-phosphatidylinositol 4,5-bisphosphate phosphodiesterase beta-2 isoform X1 [K05858; EC 3.1.4.11]
* plcb3 (120477635): 1-phosphatidylinositol 4,5-bisphosphate phosphodiesterase beta-3 isoform X1 [K05858; EC 3.1.4.11]
* plcb1l (120487906): 1-phosphatidylinositol 4,5-bisphosphate phosphodiesterase beta-1 isoform X1 [K05858; EC 3.1.4.11]
* plcb1 (120492791): 1-phosphatidylinositol 4,5-bisphosphate phosphodiesterase beta-1-like [K05858; EC 3.1.4.11]
* plcb4a (120492792): 1-phosphatidylinositol 4,5-bisphosphate phosphodiesterase beta-4 isoform X1 [K05858; EC 3.1.4.11]
* myo3b (120459817): myosin-IIIb [K08834; EC 2.7.11.1]
* myo3a (120475776): myosin-IIIa [K08834; EC 2.7.11.1]
* daglb (120464382): sn1-specific diacylglycerol lipase [K13806; EC 3.1.1.116]
* dagla (120469550): sn1-specific diacylglycerol lipase [K13806; EC 3.1.1.116]
* 120463925: serine\/threonine-protein phosphatase with EF-hands 2-like [K13807; EC 3.1.3.16]
* ppef2a (120470408): serine\/threonine-protein phosphatase with EF-hands 2 isoform X1 [K13807; EC 3.1.3.16]
* ppef1 (120480826): serine\/threonine-protein phosphatase with EF-hands 1 isoform X1 [K13807; EC 3.1.3.16]
* ppef2b (120481936): serine\/threonine-protein phosphatase with EF-hands 2-like [K13807; EC 3.1.3.16]
